Organism: Marilutibacter spongiae. Proteins placed by automatic annotation (unreviewed entries).

Member: D-alanine--D-alanine ligase (EC 6.3.2.4). Genes: ddl (H4F98_00830, A0A7W3TIT7)
  2 D-alanine + ATP = D-alanyl-D-alanine + ADP + phosphate + H(+) [RHEA:11224]
Member: UDP-N-acetylmuramate dehydrogenase (EC 1.3.1.98). Genes: murB (H4F98_11395, A0A7W3Y6F4)
  UDP-N-acetyl-alpha-D-muramate + NADP(+) = UDP-N-acetyl-3-O-(1-carboxyvinyl)-alpha-D-glucosamine + NADPH + H(+) [RHEA:12248]
Member: UDP-N-acetylmuramoyl-L-alanine--D-glutamate ligase (EC 6.3.2.9); UDP-N-acetylmuramoyl-L-alanine--L-glutamate ligase (EC 6.3.2.53). Genes: murD2 (H4F98_06885, A0A7W3Y5R1)
  UDP-N-acetyl-alpha-D-muramoyl-L-alanine + D-glutamate + ATP = UDP-N-acetyl-alpha-D-muramoyl-L-alanyl-D-glutamate + ADP + phosphate + H(+) [RHEA:16429]
  UDP-N-acetyl-alpha-D-muramoyl-L-alanine + L-glutamate + ATP = UDP-N-acetyl-alpha-D-muramoyl-L-alanyl-L-glutamate + ADP + phosphate + H(+) [RHEA:58816]
Member: UDP-N-acetylglucosamine 1-carboxyvinyltransferase (EC 2.5.1.7). Genes: murA (H4F98_06630, A0A7W3TKY4)
  phosphoenolpyruvate + UDP-N-acetyl-alpha-D-glucosamine = UDP-N-acetyl-3-O-(1-carboxyvinyl)-alpha-D-glucosamine + phosphate [RHEA:18681]
Member: UDP-N-acetylmuramate--L-alanine ligase (EC 6.3.2.8). Genes: murC (H4F98_00825, A0A7W3TIS3)
  UDP-N-acetyl-alpha-D-muramate + L-alanine + ATP = UDP-N-acetyl-alpha-D-muramoyl-L-alanine + ADP + phosphate + H(+) [RHEA:23372]
Member: UDP-N-acetylmuramoyl-L-alanyl-D-glutamate--2,6-diaminopimelate ligase (EC 6.3.2.13). Genes: murE (H4F98_00800, A0A7W3TIZ4)
  UDP-N-acetyl-alpha-D-muramoyl-L-alanyl-D-glutamate + meso-2,6-diaminopimelate + ATP = UDP-N-acetyl-alpha-D-muramoyl-L-alanyl-gamma-D-glutamyl-meso-2,6-diaminopimelate + ADP + phosphate + H(+) [RHEA:23676]
Member: peptidoglycan glycosyltransferase (EC 2.4.99.28). Genes: mrcB (H4F98_01265, A0A7W3TJ02), ftsW (H4F98_00815, A0A7W3TJ69), mtgA (H4F98_05765, A0A7W3TLA5), rodA (H4F98_09870, A0A7W3TM59), pbpC (H4F98_14775, A0A7W3TP87), H4F98_06365 (A0A7W3Y5H2)
  [GlcNAc-(1->4)-Mur2Ac(oyl-L-Ala-gamma-D-Glu-L-Lys-D-Ala-D-Ala)](n)-di-trans,octa-cis-undecaprenyl diphosphate + beta-D-GlcNAc-(1->4)-Mur2Ac(oyl-L-Ala-gamma-D-Glu-L-Lys-D-Ala-D-Ala)-di-trans,octa-cis-undecaprenyl diphosphate = [GlcNAc-(1->4)-Mur2Ac(oyl-L-Ala-gamma-D-Glu-L-Lys-D-Ala-D-Ala)](n+1)-di-trans,octa-cis-undecaprenyl diphosphate + di-trans,octa-cis-undecaprenyl diphosphate + H(+) [RHEA:23708]
Member: UDP-N-acetylmuramoyl-tripeptide--D-alanyl-D-alanine ligase (EC 6.3.2.10). Genes: murF (H4F98_00805, A0A7W3TIU4)
  D-alanyl-D-alanine + UDP-N-acetyl-alpha-D-muramoyl-L-alanyl-gamma-D-glutamyl-meso-2,6-diaminopimelate + ATP = UDP-N-acetyl-alpha-D-muramoyl-L-alanyl-gamma-D-glutamyl-meso-2,6-diaminopimeloyl-D-alanyl-D-alanine + ADP + phosphate + H(+) [RHEA:28374]
Member: phospho-N-acetylmuramoyl-pentapeptide-transferase (EC 2.7.8.13). Genes: mraY (H4F98_00810, A0A7W3TIV0)
  UDP-N-acetyl-alpha-D-muramoyl-L-alanyl-gamma-D-glutamyl-meso-2,6-diaminopimeloyl-D-alanyl-D-alanine + di-trans,octa-cis-undecaprenyl phosphate = di-trans,octa-cis-undecaprenyl diphospho-N-acetyl-alpha-D-muramoyl-L-alanyl-D-glutamyl-meso-2,6-diaminopimeloyl-D-alanyl-D-alanine + UMP [RHEA:28386]
Member: undecaprenyldiphospho-muramoylpentapeptide beta-N-acetylglucosaminyltransferase (EC 2.4.1.227). Genes: murG (H4F98_00820, A0A7W3TIT9)
  di-trans,octa-cis-undecaprenyl diphospho-N-acetyl-alpha-D-muramoyl-L-alanyl-D-glutamyl-meso-2,6-diaminopimeloyl-D-alanyl-D-alanine + UDP-N-acetyl-alpha-D-glucosamine = di-trans,octa-cis-undecaprenyl diphospho-[N-acetyl-alpha-D-glucosaminyl-(1->4)]-N-acetyl-alpha-D-muramoyl-L-alanyl-D-glutamyl-meso-2,6-diaminopimeloyl-D-alanyl-D-alanine + UDP + H(+) [RHEA:31227]
Other members. Genes: ftsI (H4F98_00795, A0A7W3TIS1), H4F98_13580 (A0A7W3TP20), murJ (H4F98_15240, A0A7W3TP57), H4F98_09505 (A0A7W3Y678), H4F98_09885 (A0A7W3Y698)

Pathway: peptidoglycan biosynthesis (cell wall biogenesis) in Marilutibacter spongiae.
